A KEGG organism pathway
Organism: Peribacillus frigoritolerans (Prokaryotes > Bacteria > Bacilli > Peribacillus)
Projected from a reference pathway through KEGG orthologs, so not all of it need apply to this organism.

Reactions:
- Phenol => 4-Hydroxybenzoate. 4-Hydroxybenzoate <=> Phenol + CO2 (R01238, EC 4.1.1.61). Catalysed by flavin prenyltransferase: L8956_10310.
- Gallate => 1,2,3-Trihydroxybenzene. Gallate <=> 1,2,3-Trihydroxybenzene + CO2 (R03247, EC 4.1.1.59). Catalysed by gallate decarboxylase subunit C: L8956_10305.

This pathway is Aminobenzoate degradation - Peribacillus frigoritolerans.
KEGG pathway pfri00627
Class: Metabolism > Xenobiotics biodegradation and metabolism
